EMBL GEMs Desulfurobacterium indicum K6013, a genome-scale metabolic model of Desulfurobacterium indicum K6013: subsystems with one or two reactions
The model file names no subsystems; reactions are grouped by the subsystem or pathway that their identifiers have in BiGG, VMH, KEGG or MetaCyc, so a group may be only a fragment of its pathway.

- Acetyl phosphate + H2O => Acetate + H+ + Phosphate in the cytosol. Acylphosphatase (2) (EC 3.6.1.7), encoded by WP_076713350.1.
Subsystem: Pyruvate Met

- DAMP + DATP <=> 2 DADP in the cytosol. Adenylate kinase (d form), encoded by WP_076713230.1.
- ATP + H+ + Sulfate => Adenosine 5'-phosphosulfate + Diphosphate in the cytosol. Sulfate adenylyltransferase (EC 2.7.7.4), encoded by WP_076712105.1.
Subsystem: Nucleotides

- 5-amino-1-(5-phospho-D-ribosyl)imidazole + H2O => 4-Amino-5-hydroxymethyl-2-methylpyrimidine + Glycolaldehyde + 0.5 O2 + Phosphate in the cytosol. 4 amino 5 hydroxymethyl 2 methylpyrimidine synthetase, no gene assigned.
- Dethiobiotin + 2 Sulfur => Biotin + H+ + Hydrogen sulfide in the cytosol. Biotin synthase (EC 2.8.1.6), encoded by WP_076712066.1.
Subsystem: Coenzymes and prosthetic groups

- 2-Oxoglutarate + D-Alanine <=> D-Glutamate + Pyruvate in the cytosol. D-alanine transaminase (EC 2.6.1.21), no gene assigned.
Subsystem: Stickland Reaction

- H2O + NAD+ + Indole 3 acetaldehyde => 2 H+ + NADH + Indole 3 acetate in the cytosol. Aldehyde dehydrogenase (indole-3-acetaldehyde, NAD) (EC 1.2.1.3), no gene assigned.
Subsystem: Tryptophan metabolism

- Adenosine 5'-phosphosulfate + Reduced thioredoxin => AMP + 2 H+ + Sulfite + Oxidized thioredoxin in the cytosol. Adenosine 5'-phosphosulfate reductase; (EC 1.8.4.10), encoded by WP_076712509.1.
- 3 Menaquinol 8 [cytosol] + 2 H+ [periplasm] + Sulfite [periplasm] => 3 Menaquinone 8 [cytosol] + 3 H2O [periplasm] + Hydrogen sulfide [periplasm]. Sulfite reductase (menaquinol) periplasmic, no gene assigned.
Subsystem: Sulfur metabolism

- 2 H+ [cytosol] + 2 Ferricytochrome c-553 [cytosol] + Menaquinol 6 [cytosol] => 4 H+ [extracellular space] + Menaquinone 6 [cytosol] + 2 Ferrocytochrome c-553 [cytosol]. BC10 new, no gene assigned.
- FADH2 + Menaquinone 6 => FAD + Menaquinol 6 in the cytosol. FADOX, no gene assigned.
Subsystem: Respiratory chain

- 2 H+ + Hydrogen peroxide + 2 Ferrocytochrome c-553 => 2 H2O + 2 Ferricytochrome c-553 in the cytosol. CCP (EC 1.11.1.5), no gene assigned.
Subsystem: ROS Detoxification

- 2 H+ [cytosol] + 0.5 O2 [cytosol] + Menaquinol 7 [cytosol] => H2O [cytosol] + 2 H+ [extracellular space] + Menaquinone 7 [cytosol]. Menaquinol oxidase  71 protons, no gene assigned.
Subsystem: Membrane bioenergetics

- Dihydroneopterin => Glycolaldehyde + 2 Amino 4 hydroxy 6 hydroxymethyl 7 8 dihydropteridine in the cytosol. Dihydroneopterin aldolase, encoded by WP_076713430.1.
Subsystem: Folate biosynthesis

- GTP + 3 H2O => Formate + 2 H+ + Diphosphate + 2 5 Diamino 6 hydroxy 4 5 phosphoribosylamino pyrimidine in the cytosol. GTP cyclohydrolase II, encoded by WP_076713605.1.
- H+ + H2O + 2 5 Diamino 6 hydroxy 4 5 phosphoribosylamino pyrimidine => 5-Amino-6-(5'-phosphoribosylamino)uracil + Ammonium in the cytosol. Diaminohydroxyphosphoribosylaminopyrimidine deaminase, encoded by WP_076712267.1.
Subsystem: Riboflavin metabolism

- ATP + 9 CoA + 7 FAD + 8 H2O + 8 NAD+ + Octadecenoate (n-C18:1) => 9 Acetyl-CoA + AMP + 7 FADH2 + 8 H+ + 8 NADH + Diphosphate in the cytosol. FAO10, no gene assigned.
Subsystem: Fatty Acid Metabolism

- D-Fructose 1-phosphate <=> Dihydroxyacetone phosphate + D-Glyceraldehyde in the cytosol. D Fructose 1 phosphate D glyceraldehyde 3 phosphate lyase (EC 4.1.2.13), encoded by WP_076712839.1.
Subsystem: Fructose and mannose metabolism

- Fe3+ + Outer Membrane Cytochrome c reduced (high potential) => Fe2+ + Outer Membrane Cytochrome c type oxidized (high potential) in the extracellular space. Fe (III) Reductase: G sulfurreducens, encoded by WP_076712630.1.
Subsystem: Metal Respiration

- H+ + NADP+ + 2 Reduced ferredoxin <=> NADPH + 2 Oxidized ferredoxin in the cytosol. Ferredoxin---NADP+ reductase (EC 1.18.1.2), no gene assigned.
- H+ + NADPH + 0.5 O2 => H2O + NADP+ in the cytosol. Mehler reaction (EC 1.6.3.2), encoded by WP_076713168.1.
Subsystem: Photosynthesis

- ATP + (R)-Glycerate => 3-Phospho-D-glycerate + ADP + H+ in the cytosol. Glycerate kinase (EC 2.7.1.31), no gene assigned.
Subsystem: Glyoxylate Metabolism

- Glycolate + O2 => Glyoxylate + Hydrogen peroxide in the cytosol. Glycolate oxidase (EC 1.1.3.15), encoded by WP_076712300.1.
Subsystem: Glyoxylate and dicarboxylate metabolism

- (R)-S-Lactoylglutathione <=> Reduced glutathione + Methylglyoxal in the cytosol. Glyoxalase I; Ni-dependent (EC 4.4.1.5), no gene assigned.
Subsystem: Calvin cycle/Pentose phosphate pathway

- Reduced glutathione + H2O => Cys-Gly + L-Glutamate in the cytosol. Glutathione hydralase (periplasmic) (EC 3.4.19, 3.4.19.13), encoded by WP_076712850.1.
Subsystem: Glutathione metabolism

- CO2 + H2O <=> H+ + Bicarbonate in the cytosol. HCO3 equilibration reaction (EC 4.2.1.1), encoded by WP_076713620.1 (can also be spontaneous).
Subsystem: Butanoate metabolism

- 2-Hydroxyhepta-2-4-dienedioate <=> 2-Oxohept-3-ene-1,7-dioate in the cytosol. 2-hydroxyhepta-2,4-diene-1,7-dioate isomerase, encoded by WP_078058047.1.
Subsystem: Tyrosine metabolism

- D-Glucose 6-phosphate => 1D-myo-Inositol 1-phosphate in the cytosol. Myo Inositol 1 phosphate synthase (EC 5.5.1.4), encoded by WP_076713376.1.
Subsystem: Inositol phosphate metabolism

- H+ + 5,10-Methylenetetrahydrofolate + 2 NADH + Ferredoxin (oxidized form 4:2) <=> 5-Methyltetrahydrofolate + 2 NAD+ + Ferredoxin (reduced form 4:2) in the cytosol. 5,10-methylenetetrahydrofolate reductase (Ferredoxin) Electron bifurcating, encoded by WP_076712525.1 and WP_076712526.1.
Subsystem: Wood Ljungadhl Pathway

- H+ + Nicotinate + 5-Phospho-alpha-D-ribose 1-diphosphate => Nicotinate D-ribonucleotide + Diphosphate in the cytosol. NAPRTase (EC 2.4.2.11), encoded by WP_076712257.1.
Subsystem: Nicotinate and nicotinamide metabolism

- H+ + Ammonia <=> Ammonium in the cytosol. Ammomnium proton dissociation, spontaneous (no gene).
Subsystem: Other

- ATP + H2O => ADP + H+ + Phosphate in the cytosol. Nucleoside-triphosphatase (ATP) (EC 3.6.4.9), encoded by WP_076713066.1.
- ATP + H2O => ADP + H+ + Phosphate in the cytosol. ATP maintenance requirement (EC 3.6.1.15, 3.6.1.3, 3.6.1.5), spontaneous (no gene).
Subsystem: Biomass and maintenance functions

- ATP + Bicarbonate + Pyruvate => ADP + H+ + Oxaloacetate + Phosphate in the cytosol. Pyruvate carboxylase (EC 6.4.1.1), encoded by WP_076712288.1 or WP_076712891.1 or (WP_076712287.1 and WP_076712288.1).
Subsystem: TCA cycle

- ATP + Diphosphate => ADP + Inorganic triphosphate in the cytosol. Polyphosphate kinase, encoded by WP_076712120.1 or WP_076712341.1.
- ATP + Phosphate => ADP + Diphosphate in the cytosol. Polyphosphate kinase, encoded by WP_076712341.1.
Subsystem: Respiration

- Hydrogen peroxide + Methanol => Formaldehyde + 2 H2O in the cytosol. Peroxidase (multiple substrates) (EC 1.11.1.7), encoded by WP_076712409.1.
Subsystem: Redox Metabolism

- O2 + Pyridoxine => Hydrogen peroxide + Pyridoxal in the cytosol. Pyridoxine oxidase (EC 1.4.3.5), encoded by WP_076712079.1.
Subsystem: Vitamin B6 metabolism

- H+ [extracellular space] + Ribitol [extracellular space] => H+ [cytosol] + Ribitol [cytosol]. Ribitol transport in via proton symporter, no gene assigned.
- NAD+ + Ribitol <=> H+ + NADH + D-Ribulose in the cytosol. Ribitol dehydrogenase (EC 1.1.1.56), no gene assigned.
Subsystem: Pentose and glucuronate interconversions

- Pyruvate + L-Serine <=> L-Alanine + Hydroxypyruvate in the cytosol. Serine-pyruvate aminotransferase (EC 2.6.1.51), encoded by WP_076713071.1.
Subsystem: Alanine, aspartate and glutamate metabolism

- FADH2 [cytosol] + 2 H+ [extracellular space] + Menaquinone 7 [cytosol] => FAD [cytosol] + 2 H+ [cytosol] + Menaquinol 7 [cytosol]. Succinate dehydrogenase, no gene assigned.
Subsystem: Carbohydrates and related molecules

- 4 H+ + 3 NADPH + Sulfite => 3 H2O + Hydrogen sulfide + 3 NADP+ in the cytosol. Sulfite reductase  NADPH2 (EC 1.8.1.2), no gene assigned.
Subsystem: Phosphate and sulfur

- DTDP-L-rhamnose + NADP+ <=> DTDP-4-dehydro-6-deoxy-L-mannose + H+ + NADPH in the cytosol. DTDP-4-dehydrorhamnose reductase (EC 1.1.1.133), encoded by WP_076712978.1.
Subsystem: Lipopolysaccharide biosynthesis

- L-Allo-threonine => Acetaldehyde + Glycine in the cytosol. L-allo-Threonine Aldolase (EC 4.1.2.5), encoded by WP_076713612.1.
- L-Threonine => Acetaldehyde + Glycine in the cytosol. Threonine aldolase (EC 4.1.2.5), encoded by WP_076713612.1.
Subsystem: Glycine, serine, alanine, and threonine metabolism